L-phenylalanine degradation in Piloderma croceum F 1598

Class: Amino-acid degradation. Proteins placed by automatic annotation (unreviewed entries).

Other members. Genes: PILCRDRAFT_817823 (A0A0C3BF93)
